SHC-mediated cascade:FGFR3

Organism: Gallus gallus
Source: Reactome R-GGA-5654704

Inferred computationally, by protein orthology, from the curated human pathway; names of forms and residue numbers follow that pathway's proteins.

PMID: 9480847, 18840094, 8264585, 9045692, 7559490, 15863030

Parent pathway: Downstream signaling of activated FGFR3

Steps in order:

1. Activated FGFR3 binds SHC1
Inputs: Activated FGFR3 [plasma membrane] + SHC1-3 [cytosol]
Outputs: Activated FGFR3:SHC1 [plasma membrane]
Where:
  Activated FGFR3 = any of Activated FGFR3b homodimer, Activated FGFR3c homodimer
  Activated FGFR3b homodimer = complex of HS, 2 p-6Y-FGFR3b (FGFR3), 2 FGFR3b-binding FGFs
  HS = heparan sulfate
  p-6Y-FGFR3b (FGFR3): with O4'-phospho-L-tyrosine at 579, O4'-phospho-L-tyrosine at 649, O4'-phospho-L-tyrosine at 650, O4'-phospho-L-tyrosine at 726, O4'-phospho-L-tyrosine at 762, O4'-phospho-L-tyrosine at 772
  FGFR3b-binding FGFs = any of FGF1, FGF8-1, FGF9, FGF18, FGF20
  Activated FGFR3c homodimer = complex of HS, 2 p-6Y-FGFR3c (FGFR3), 2 FGFR2c-binding FGFs
  p-6Y-FGFR3c (FGFR3): with O4'-phospho-L-tyrosine at 577, O4'-phospho-L-tyrosine at 647, O4'-phospho-L-tyrosine at 648, O4'-phospho-L-tyrosine at 724, O4'-phospho-L-tyrosine at 760, O4'-phospho-L-tyrosine at 770
  FGFR2c-binding FGFs = any of FGF1, FGF2(143-288), FGF4(31-206), FGF5-1, FGF8-1, FGF9, FGF16, FGF18, FGF20, GalNAc-T178-FGF23(25-251)
  GalNAc-T178-FGF23(25-251): with O-(N-acetylamino)galactosyl-L-threonine at 178
  Activated FGFR3:SHC1 = complex of Activated FGFR3, SHC1-3
PMID: 9480847, 18840094, 9045692, 7559490
Follows, from another pathway: Autocatalytic phosphorylation of FGFR3b (in FGFR3b ligand binding and activation); Autocatalytic phosphorylation of FGFR3c (in FGFR3c ligand binding and activation)
Followed by: step 2

2. Activated FGFR3 phosphorylates SHC1
Inputs: Activated FGFR3:SHC1 [plasma membrane] + 3 ATP [cytosol]
Outputs: 3 ADP [cytosol] + Activated FGFR3:pY-SHC1 [plasma membrane]
Enzyme or catalyst: Activated FGFR3:SHC1 [plasma membrane], protein tyrosine kinase activity (EC 2.7.10.2)
Where:
  Activated FGFR3:pY-SHC1 = complex of Activated FGFR3, phospho-SHC1(156-583) {O4'-phospho-L-tyrosine at 194, O4'-phospho-L-tyrosine at 195, O4'-phospho-L-tyrosine at 272}
PMID: 18840094, 8264585, 9045692, 7559490
Followed by: step 3

3. Activated FGFR3:p-SHC1 binds GRB2:SOS1
Inputs: Activated FGFR3:pY-SHC1 [plasma membrane] + GRB2-1:SOS1 [cytosol]
Outputs: Activated FGFR3:pY-SHC1:GRB2:SOS1 [plasma membrane]
Where:
  GRB2-1:SOS1 = complex of SOS1, GRB2-1
  Activated FGFR3:pY-SHC1:GRB2:SOS1 = complex of Activated FGFR3:pY-SHC1, GRB2-1:SOS1
PMID: 9480847, 9045692, 7559490
Followed by: step 4
Leads on, in another pathway, to: RAS GEFs promote RAS nucleotide exchange (in RAF/MAP kinase cascade)

4. Activated FGFR3:p-SHC1:GRB2:SOS1 activates RAS nucleotide exchange
Inputs: GTP [cytosol] + p21 RAS:GDP [plasma membrane]
Outputs: p21 RAS:GTP [plasma membrane] + GDP [cytosol]
Enzyme or catalyst: Activated FGFR3:pY-SHC1:GRB2:SOS1 [plasma membrane], guanyl-nucleotide exchange factor activity
Where:
  p21 RAS:GDP = complex of mature p21 RAS, GDP
  mature p21 RAS = any of S-Farn-Me PalmS NRAS, S-Farn-Me-2xPalmS HRAS
  S-Farn-Me PalmS NRAS: with S-farnesyl-L-cysteine methyl ester at 186, S-palmitoyl-L-cysteine at 181
  S-Farn-Me-2xPalmS HRAS: with S-farnesyl-L-cysteine methyl ester at 186, S-palmitoyl-L-cysteine at 181, S-palmitoyl-L-cysteine at 184
  p21 RAS:GTP = complex of mature p21 RAS, GTP
PMID: 8493579

Genes (16): FGF1, FGF16, FGF18, FGF2, FGF20, FGF23, FGF4, FGF5, FGF8, FGF9, FGFR3, GRB2, HRAS, NRAS, SHC1, SOS1